MapMan bin: Protein translocation > mitochondrion > inner mitochondrion membrane TIM translocation system > component Tim23
Species: Allium sativum
Database: MapMan bin assignment (PLAZA 5.0)
Identifier: 23.2.3.5
Parent bin: Protein translocation > mitochondrion > inner mitochondrion membrane TIM translocation system

Genes assigned to this bin (9):
Asa0G01882, Asa2G00045, Asa3G03962, Asa4G05918, Asa4G06434, Asa4G06435, Asa7G02483, Asa8G00082, Asa8G03106
